Organism: Physcomitrium patens
Source: MapMan bin assignment (PLAZA 5.0)

Plastidial phosphoglucose isomerase (2):
LOC112278436 Pp3c16_3900

Plastidial phosphoglucomutase (2):
LOC112286951, LOC112292642

ADP-glucose pyrophosphorylase (12):
- LOC112295817 (glucose-1-phosphate adenylyltransferase large subunit 1)
- LOC112278228 (glucose-1-phosphate adenylyltransferase small subunit, chloroplastic/amyloplastic)
- Pp3s127_20
- LOC112285008 (glucose-1-phosphate adenylyltransferase small subunit, chloroplastic/amyloplastic)
- LOC112288859 (glucose-1-phosphate adenylyltransferase small subunit, chloroplastic/amyloplastic)
- LOC112292056 (glucose-1-phosphate adenylyltransferase large subunit 1)
- LOC112288026 (glucose-1-phosphate adenylyltransferase large subunit 3, chloroplastic/amyloplastic)
- LOC112291420 (glucose-1-phosphate adenylyltransferase large subunit 1)
- LOC112285109 (glucose-1-phosphate adenylyltransferase small subunit, chloroplastic/amyloplastic)
- LOC112289034 (glucose-1-phosphate adenylyltransferase large subunit 3, chloroplastic/amyloplastic)
- LOC112284220 (glucose-1-phosphate adenylyltransferase large subunit 3, chloroplastic/amyloplastic)
- LOC112294134 (glucose-1-phosphate adenylyltransferase large subunit 1)

Synthase activities (18):
LOC112273956 LOC112291579 LOC112292261 LOC112286373 LOC112272683 LOC112281308 LOC112274762 LOC112291574 LOC112286516 Pp3c19_7712 LOC112278872 LOC112289745 Pp3c21_6820 LOC112284587 LOC112295463 LOC112289780 LOC112289865 Pp3c21_6821

Branching enzyme (4):
LOC112278354, LOC112282708, LOC112284662, LOC112293521

ISA1-ISA2 isoamylase-type debranching complex (2):
LOC112285646, LOC112291345

MapMan bin: Carbohydrate metabolism > starch metabolism > biosynthesis
Identifier: 3.2.2
Parent bin: Carbohydrate metabolism > starch metabolism
Child terms with annotated genes: Carbohydrate metabolism > starch metabolism > biosynthesis > plastidial phosphoglucose isomerase (2); Carbohydrate metabolism > starch metabolism > biosynthesis > plastidial phosphoglucomutase (2); Carbohydrate metabolism > starch metabolism > biosynthesis > ADP-glucose pyrophosphorylase (12); Carbohydrate metabolism > starch metabolism > biosynthesis > starch synthase activities (18); Carbohydrate metabolism > starch metabolism > biosynthesis > starch branching enzyme (4); Carbohydrate metabolism > starch metabolism > biosynthesis > ISA1-ISA2 isoamylase-type starch debranching complex (2)
